# Pbr012192.1 targets

Organism: Pyrus bretschneideri
Source: PlantRegMap
Method: promoter scan with the factor's binding motif, no further support

Genes with the motif in their promoter (228):
Pbr025550.1, Pbr032191.1, Pbr017603.1, Pbr031900.1, Pbr039961.1, Pbr013114.1, Pbr006114.1, Pbr008562.1, Pbr005268.1, Pbr040341.1, Pbr042701.1, Pbr021913.1, Pbr032352.1, Pbr021429.2, Pbr007554.1, Pbr003813.1, Pbr023655.1, Pbr034586.1, Pbr005788.1, Pbr021999.1, Pbr016047.1, Pbr024298.1, Pbr024563.1, Pbr009310.1, Pbr028360.1,
Pbr000490.1, Pbr038192.1, Pbr029237.1, Pbr042712.1, Pbr010371.1, Pbr033721.1, Pbr039154.1, Pbr005419.1, Pbr037328.1, Pbr029962.1, Pbr007850.1, Pbr020310.1, Pbr015594.1, Pbr042676.1, Pbr024792.1, Pbr009431.1, Pbr005758.2, Pbr016438.1, Pbr019913.1, Pbr001908.1, Pbr018918.1, Pbr022370.3, Pbr020682.1, Pbr009044.1, Pbr020027.1,
Pbr041898.1, Pbr042346.1, Pbr034511.1, Pbr000053.1, Pbr004708.1, Pbr022542.1, Pbr027730.1, Pbr026881.1, Pbr035731.1, Pbr032354.1, Pbr037098.1, Pbr006643.1, Pbr036378.1, Pbr008839.1, Pbr001834.1, Pbr016503.1, Pbr019222.1, Pbr031882.2, Pbr025826.1, Pbr034988.1, Pbr009587.1, Pbr018680.2, Pbr018381.2, Pbr040695.1, Pbr042734.1,
Pbr019928.1, Pbr016293.1, Pbr007511.1, Pbr027857.1, Pbr024725.2, Pbr012541.1, Pbr021821.1, Pbr039615.1, Pbr006920.1, Pbr038847.1, Pbr021028.1, Pbr042643.1, Pbr020270.1, Pbr032825.1, Pbr026597.1, Pbr000315.1, Pbr001189.1, Pbr031274.1, Pbr004710.1, Pbr029718.1, Pbr041084.1, Pbr027171.1, Pbr002754.1, Pbr023187.1, Pbr018440.1,
Pbr026230.2, Pbr003360.2, Pbr000500.1, Pbr042642.1, Pbr008346.1, Pbr040954.1, Pbr007583.1, Pbr030148.1, Pbr020024.1, Pbr025205.1, Pbr031287.1, Pbr029428.1, Pbr038760.1, Pbr020507.1, Pbr021626.1, Pbr009423.1, Pbr018303.1, Pbr042784.1, Pbr025625.1, Pbr000850.1, Pbr002994.1, Pbr011269.1, Pbr014677.1, Pbr030111.1, Pbr031539.1,
Pbr023359.1, Pbr015199.1, Pbr006832.1, Pbr035613.1, Pbr020218.3, Pbr032812.1, Pbr042117.1, Pbr027332.1, Pbr041574.1, Pbr031820.1, Pbr019418.1, Pbr012035.1, Pbr038233.1, Pbr035530.1, Pbr016495.1, Pbr040064.2, Pbr018839.1, Pbr029826.1, Pbr038148.1, Pbr014742.1, Pbr042572.1, Pbr030619.1, Pbr007758.1, Pbr011198.1, Pbr031891.1,
Pbr037837.1, Pbr000869.1, Pbr024305.1, Pbr008337.2, Pbr008714.1, Pbr042083.2, Pbr001408.1, Pbr002432.1, Pbr032044.1, Pbr024771.1, Pbr019763.1, Pbr028567.1, Pbr017331.1, Pbr022666.1, Pbr016617.1, Pbr033403.1, Pbr013850.1, Pbr007006.1, Pbr004948.1, Pbr030330.2, Pbr031228.1, Pbr035847.1, Pbr017005.1, Pbr002668.1, Pbr037587.1,
Pbr042850.1, Pbr030032.1, Pbr000741.1, Pbr027269.1, Pbr019647.1, Pbr012024.1, Pbr002857.1, Pbr014848.1, Pbr000472.1, Pbr015260.1, Pbr013883.1, Pbr028059.1, Pbr009479.1, Pbr004613.1, Pbr010864.1, Pbr012834.1, Pbr033442.1, Pbr009707.2, Pbr013680.1, Pbr014939.1, Pbr003659.1, Pbr011726.1, Pbr030755.1, Pbr017981.1, Pbr014753.1,
Pbr024600.1, Pbr006918.1, Pbr023501.1, Pbr033729.1, Pbr000380.1, Pbr037199.1, Pbr023265.1, Pbr042739.1, Pbr033922.1, Pbr033818.1, Pbr028768.1, Pbr013552.1, Pbr015392.1, Pbr009452.1, Pbr013591.1, Pbr000280.1, Pbr042679.1, Pbr039608.1, Pbr002555.1, Pbr030479.1, Pbr019233.1, Pbr023902.1, Pbr041661.1, Pbr012247.1, Pbr005760.1,
Pbr012656.1, Pbr037955.1, Pbr012598.1
